L-phenylalanine degradation in Streptosporangium becharense

Class: Amino-acid degradation. Proteins placed by automatic annotation (unreviewed entries).

Other members. Genes: F4562_002761 (A0A7W9IGL4), F4562_003954 (A0A7W9IHJ0)
